Organism: Populus trichocarpa
Source: MapMan bin assignment (PLAZA 5.0)

Genes assigned to this bin (1):
- LOC18104409 (uncharacterized LOC18104409)

MapMan bin: RNA processing > RNA modification > methylthiolation > tRNA methylthiotransferase
Identifier: 16.5.6.1
Parent bin: RNA processing > RNA modification > methylthiolation
